Organism: Actinophytocola algeriensis. Proteins placed by automatic annotation (unreviewed entries).

Sub-pathway: UDP from UMP (UMPK route)
Step 1 of 1: UMP kinase (EC 2.7.4.22). Genes: pyrH (FHR82_006778, A0A7W7QBC8)
  UMP + ATP = UDP + ADP [RHEA:24400]

Sub-pathway: CTP from UDP
Step 2 of 2: CTP synthase (glutamine hydrolyzing) (EC 6.3.4.2). Genes: pyrG (FHR82_008969, A0A7W7QFM7)
  UTP + L-glutamine + ATP + H2O = CTP + L-glutamate + ADP + phosphate + 2 H(+) [RHEA:26426]
  UTP + NH4(+) + ATP = CTP + ADP + phosphate + 2 H(+) [RHEA:16597]
  L-glutamine + H2O = L-glutamate + NH4(+) [RHEA:15889]

Pathway: CTP biosynthesis via de novo pathway (pyrimidine metabolism) in Actinophytocola algeriensis.
